Gut microbiome atlas model msp_1402: Pentose and glucuronate interconversions
Organism: unclassified Lachnospiraceae (metagenomic species pangenome msp_1402)
8 reactions.
The model file names no subsystems; reactions are grouped by the subsystem or pathway that their identifiers have in BiGG, VMH, KEGG or MetaCyc, so a group may be only a fragment of its pathway.

1. 2,5-dioxopentanoate:NADP+ 5-oxidoreductase (rxn00196), EC 1.2.1.26
   H2O + NADP + 2,5-Dioxopentanoate -> NADPH + 2-Oxoglutarate + 2 H+  (cytosol)

2. D-Altronate hydro-lyase (rxn01122), EC 4.2.1.7
   D-Altronate -> H2O + 2-keto-3-deoxygluconate  (cytosol)

3. 2-Dehydro-3-deoxy-D-gluconate:NAD+ 5-oxidoreductase (rxn01124), EC 1.1.1.125, 1.1.1.127
   NADH + H+ + 2,5-Diketo-3-deoxy-D-gluconate -> NAD + 2-keto-3-deoxygluconate  (cytosol)

4. ATP:D-xylulose 5-phosphotransferase (rxn01199), EC 2.7.1.17
   ATP + D-Lyxulose -> ADP + D-Xylulose5-phosphate  (cytosol)

5. L-Xylulose 1-phosphate lactaldehyde-lyase (rxn01308), EC 4.1.2.19
   L-Xylulose 1-phosphate -> Glycerone-phosphate + Glycolaldehyde  (cytosol)

6. Xylitol:NADP+ 4-oxidoreductase (L-xylulose-forming) (rxn01392), EC 1.1.1.10
   NADPH + H+ + L-Lyxulose -> NADP + Xylitol  (cytosol)

7. D-mannonate hydro-lyase (rxn03885), EC 4.2.1.8
   D-Mannonate -> H2O + 2-keto-3-deoxygluconate  (cytosol)

8. beta-D-Glucuronoside glucuronosohydrolase (rxn06005), EC 3.2.1.31
   H2O + Glucuronide -> Alcohol + Glucuronate  (cytosol)